Pathway: Benzoate degradation - Erwinia persicina
KEGG pathway epe00362
Organism: Erwinia persicina (Prokaryotes > Bacteria > Enterobacteria > Erwinia)
Projected from a reference pathway through KEGG orthologs, so not all of it need apply to this organism.
Class: Metabolism > Xenobiotics biodegradation and metabolism

Catechol ortho-cleavage, catechol => 3-oxoadipate (module M00568, partly present):
(1) Catechol => cis,cis-Muconate. Reaction R00817. No gene is listed for this step.
(2) cis,cis-Muconate <=> (S)-5-Oxo-2,5-dihydrofuran-2-acetate (R06989, EC 5.5.1.1). Catalysed by muconate cycloisomerase: CI789_06200.
(3) (S)-5-Oxo-2,5-dihydrofuran-2-acetate <=> 2-Oxo-2,3-dihydrofuran-5-acetate (R06990, EC 5.3.3.4). Catalysed by muconolactone D-isomerase: catC (CI789_06205).
(4) 2-Oxo-2,3-dihydrofuran-5-acetate => 3-Oxoadipate. 2-Oxo-2,3-dihydrofuran-5-acetate + H2O <=> 3-Oxoadipate (R02991, EC 3.1.1.24). Catalysed by 3-oxoadipate enol-lactonase: pcaD (CI789_06175).

Further reactions:
- 2-Hydroxymuconate <=> gamma-Oxalocrotonate (R03966, EC 5.3.2.6). Catalysed by 4-oxalocrotonate tautomerase: CI789_18360.
- 3-Oxoadipate => 3-Oxoadipyl-CoA. Succinyl-CoA + 3-Oxoadipate <=> Succinate + 3-Oxoadipyl-CoA (R02990, EC 2.8.3.6). Catalysed by 3-oxoadipate CoA-transferase, alpha subunit: CI789_06190.
- 3-Oxoadipyl-CoA => Succinyl-CoA + Acetyl-CoA. Succinyl-CoA + Acetyl-CoA <=> CoA + 3-Oxoadipyl-CoA (R00829, EC 2.3.1.16, 2.3.1.174). Catalysed by acetyl-CoA acyltransferase: CI789_02940, fadA (CI789_17470); 3-oxoadipyl-CoA thiolase: pcaF (CI789_06180).
- 2-Carboxy-2,5-dihydro-5-oxofuran-2-acetate <=> 2-Oxo-2,3-dihydrofuran-5-acetate. 2-Carboxy-2,5-dihydro-5-oxofuran-2-acetate <=> 2-Oxo-2,3-dihydrofuran-5-acetate + CO2 (R03470, EC 4.1.1.44). Catalysed by 4-carboxymuconolactone decarboxylase: CI789_18375, CI789_14780.
- 3-Hydroxypimeloyl-CoA => 3-Oxopimeloyl-CoA. 3-Hydroxypimeloyl-CoA + NAD+ <=> 3-Oxopimeloyl-CoA + NADH + H+ (R05305, EC 1.1.1.35). Catalysed by 3-hydroxyacyl-CoA dehydrogenase / enoyl-CoA hydratase / 3-hydroxybutyryl-CoA epimerase: fadJ (CI789_02945); 3-hydroxyacyl-CoA dehydrogenase / enoyl-CoA hydratase / 3-hydroxybutyryl-CoA epimerase / enoyl-CoA isomerase: CI789_17465.
- 3-Oxopimeloyl-CoA => Glutaryl-CoA. 3-Oxopimeloyl-CoA + CoA <=> Glutaryl-CoA + Acetyl-CoA (R05586, EC 2.3.1.16). Catalysed by acetyl-CoA acyltransferase: CI789_02940, fadA.
- Crotonoyl-CoA => (S)-3-Hydroxybutanoyl-CoA. (S)-3-Hydroxybutanoyl-CoA <=> Crotonoyl-CoA + H2O (R03026, EC 4.2.1.17). Catalysed by 3-hydroxyacyl-CoA dehydrogenase / enoyl-CoA hydratase / 3-hydroxybutyryl-CoA epimerase: fadJ; 3-hydroxyacyl-CoA dehydrogenase / enoyl-CoA hydratase / 3-hydroxybutyryl-CoA epimerase / enoyl-CoA isomerase: CI789_17465.
- Acetoacetyl-CoA => Acetyl-CoA. 2 Acetyl-CoA <=> CoA + Acetoacetyl-CoA (R00238, EC 2.3.1.16, 2.3.1.9). Catalysed by acetyl-CoA C-acetyltransferase: CI789_18380, CI789_14670; acetyl-CoA acyltransferase: CI789_02940, fadA.
